# Toll-like receptor signaling pathway - Uloborus diversus
KEGG pathway udv04620
Organism: Uloborus diversus (Eukaryotes > Animals > other Arthropods > Chelicerates)
The steps and any description are KEGG's general ones. This genome's genes are matched to them by orthology.
Only part of this genome's gene assignments is listed here.
Class: Organismal Systems > Immune system

Specific families of pattern recognition receptors are responsible for detecting microbial pathogens and generating innate immune responses. Toll-like receptors (TLRs) are membrane-bound receptors identified as homologs of Toll in Drosophila. Mammalian TLRs are expressed on innate immune cells, such as macrophages and dendritic cells, and respond to the membrane components of Gram-positive or Gram-negative bacteria. Pathogen recognition by TLRs provokes rapid activation of innate immunity by inducing production of proinflammatory cytokines and upregulation of costimulatory molecules. TLR signaling pathways are separated into two groups: a MyD88-dependent pathway that leads to the production of proinflammatory cytokines with quick activation of NF-{kappa}B and MAPK, and a MyD88-independent pathway associated with the induction of IFN-beta and IFN-inducible genes, and maturation of dendritic cells with slow activation of NF-{kappa}B and MAPK.

## Interactions and regulation (reference wiring, genes placed by orthology)
* Key: -> activation, -| inhibition, => induced expression, =| repressed expression, --- binding, -+- dissociation, ..> indirect effect, -/- lost interaction, ... state change.
* Mtl/129227236 [RAC1]/129232744 [RAC1] -> Pi3K92E group (Pi3K92E, 129228462 [PIK3CA_B_D], 129220246 [PIK3R1_2_3], 129220248 [PIK3R1_2_3], 129224851 [PIK3R1_2_3])
* Pi3K92E group -> Akt (indirect effect)
* 129216497 [MAP3K7IP1] --- 129223777 [MAP3K7]
* 129223777 [MAP3K7] -> IKKbeta; lic; Mkk4/129234607 [MAP2K7] (phosphorylation)
* IKKbeta phosphorylates 129221218 [NFKBIA]
* Mkk4/129234607 [MAP2K7] phosphorylates 129234479 [JNK]/129235249 [JNK]
* 129234479 [JNK]/129235249 [JNK] phosphorylates 129221401 [JUN]/129225693 [JUN]
* lic phosphorylates 129223435 [P38]
* 129223435 [P38] -> 129221401 [JUN]/129225693 [JUN]
* 129221477 [MAP2K1]/129224730 [MAP2K1] phosphorylates rl
* rl -> 129221401 [JUN]/129225693 [JUN]
* 129217112 [IRAK4] -> 129217183 [IRAK1] (phosphorylation)

## Genes
* Pi3K92E (129224238): phosphatidylinositol 4,5-bisphosphate 3-kinase catalytic subunit delta isoform-like [K00922; EC 2.7.1.153]
* 129228462: phosphatidylinositol 4,5-bisphosphate 3-kinase catalytic subunit alpha isoform-like [K00922; EC 2.7.1.153]
* 129220246: phosphatidylinositol 3-kinase regulatory subunit alpha-like isoform X1 [K02649]
* 129220248: phosphatidylinositol 3-kinase regulatory subunit gamma-like isoform X1 [K02649]
* 129224851: phosphatidylinositol 3-kinase regulatory subunit alpha-like [K02649]
* 129221477: dual specificity mitogen-activated protein kinase kinase 1-like [K04368; EC 2.7.12.2]
* 129224730: dual specificity mitogen-activated protein kinase kinase 1-like [K04368; EC 2.7.12.2]
* rl (129222192): LOW QUALITY PROTEIN: mitogen-activated protein kinase 1-like [K04371; EC 2.7.11.24]
* 129227236: LOW QUALITY PROTEIN: ras-related C3 botulinum toxin substrate 1-like [K04392]
* 129232744: ras-related protein ced-10-like isoform X1 [K04392]
* Mtl (129234223): ras-related C3 botulinum toxin substrate 1-like [K04392]
* 129216497: TGF-beta-activated kinase 1 and MAP3K7-binding protein 1-like [K04403]
* 129223777: mitogen-activated protein kinase kinase kinase 7-like [K04427; EC 2.7.11.25]
* Mkk4 (129227034): dual specificity mitogen-activated protein kinase kinase 4-like [K04430; EC 2.7.12.2]
* 129234607: dual specificity mitogen-activated protein kinase kinase 7-like [K04431; EC 2.7.12.2]
* lic (129226932): dual specificity mitogen-activated protein kinase kinase 6-like [K04432; EC 2.7.12.2]
* 129234479: stress-activated protein kinase JNK-like [K04440; EC 2.7.11.24]
* 129235249: stress-activated protein kinase JNK-like [K04440; EC 2.7.11.24]
* 129223435: LOW QUALITY PROTEIN: mitogen-activated protein kinase 14-like [K04441; EC 2.7.11.24]
* 129221401: transcription factor Jun-like [K04448]
* 129225693: transcription factor Jun-like [K04448]
* Akt (129226620): RAC serine/threonine-protein kinase-like [K04456; EC 2.7.11.1]
* 129217183: uncharacterized protein LOC129217183 [K04730; EC 2.7.11.1]
* 129217112: interleukin-1 receptor-associated kinase 4-like [K04733; EC 2.7.11.1]
* 129221218: NF-kappa-B inhibitor cactus-like [K04734]
* IKKepsilon (129221909): serine/threonine-protein kinase TBK1-like [K05410; EC 2.7.11.10]
* IKKbeta (129218460): inhibitor of nuclear factor kappa-B kinase subunit alpha-like [K07209; EC 2.7.11.10]
